Pyrimidine biosynthesis in Leminorella richardii NCTC12151

Genome GCF_900478135.1 (Gammaproteobacteria); 9 of 10 orthologous groups present.

- PyrB, Asparta (COG0540; Hte carbamoyltransferase, catalytic subunit): DQM29_RS03440 (WP_232054849.1, 214 aa), DQM29_RS18355 (WP_232054850.1, 92 aa)
- AllB, Dihydroorotase (COG0044; EC 3.5.2.3): DQM29_RS03445 (WP_111739321.1, 434 aa)
- PyrD, Dihydroorotate dehydrogenase (COG0167; EC 1.3.5.2): DQM29_RS07005 (WP_111740021.1, 336 aa)
- PyrE, Orotate phosphoribosyltransferase (COG0461; EC 2.4.2.10): DQM29_RS00440 (WP_111738799.1, 213 aa)
- PyrF, Orotidine-5'-phosphate decarboxylase (COG0284; EC 4.1.1.23): DQM29_RS08130 (WP_111740219.1, 235 aa)
- Adk, Adenylate kinase (COG0563; EC 2.7.4.3): DQM29_RS05800 (WP_111739736.1, 214 aa)
- PyrH, Uridylate kinase (COG0528; EC 2.7.4.22): DQM29_RS03460 (WP_111739324.1, 244 aa)
- Ndk, Nucleoside diphosphate kinase (COG0105; EC 2.7.4.6): DQM29_RS04265 (WP_111739465.1, 144 aa)
- PyrG, CTP synthase (UTP-ammonia lyase) (COG0504; EC 6.3.4.2): DQM29_RS11745 (WP_111740867.1, 548 aa)
Not found in this genome: PyrC (COG0418)
